Cell cycle organisation > DNA replication > elongation > DNA-tracking platform > PCNA sliding clamp loader complex
Cardamine hirsuta, MapMan bin assignment (PLAZA 5.0)

Identifier: 13.2.3.4.2
Parent bin: Cell cycle organisation > DNA replication > elongation > DNA-tracking platform
Child terms with annotated genes: Cell cycle organisation > DNA replication > elongation > DNA-tracking platform > PCNA sliding clamp loader complex > component RFC1 (1); Cell cycle organisation > DNA replication > elongation > DNA-tracking platform > PCNA sliding clamp loader complex > component RFC2 (1); Cell cycle organisation > DNA replication > elongation > DNA-tracking platform > PCNA sliding clamp loader complex > component RFC3 (1); Cell cycle organisation > DNA replication > elongation > DNA-tracking platform > PCNA sliding clamp loader complex > component RFC4 (1); Cell cycle organisation > DNA replication > elongation > DNA-tracking platform > PCNA sliding clamp loader complex > component RFC5 (1)

Cell cycle organisation > DNA replication > elongation > DNA-tracking platform > PCNA sliding clamp loader complex > component RFC1 (1):
CARHR191520

Cell cycle organisation > DNA replication > elongation > DNA-tracking platform > PCNA sliding clamp loader complex > component RFC2 (1):
- CARHR048340

Cell cycle organisation > DNA replication > elongation > DNA-tracking platform > PCNA sliding clamp loader complex > component RFC3 (1):
CARHR186260

Cell cycle organisation > DNA replication > elongation > DNA-tracking platform > PCNA sliding clamp loader complex > component RFC4 (1):
CARHR022040

Cell cycle organisation > DNA replication > elongation > DNA-tracking platform > PCNA sliding clamp loader complex > component RFC5 (1):
- CARHR070990
